One subsystem of EMBL GEMs Pedobacter luteus DSM 22385, a genome-scale metabolic model of Pedobacter luteus DSM 22385: 6 reactions and 10 genes.
The model file names no subsystems; reactions are grouped by the subsystem or pathway that their identifiers have in BiGG, VMH, KEGG or MetaCyc, so a group may be only a fragment of its pathway.

1. Alanine racemase, EC 5.1.1.1
   L-Alanine <=> D-Alanine  (cytosol)
   Genes: WP_079701483.1 or WP_079701956.1

2. L-alanine transaminase, EC 2.6.1.2
   2-Oxoglutarate + L-Alanine <=> L-Glutamate + Pyruvate  (cytosol)
   Genes: WP_079703915.1

3. Aspartate transaminase, EC 2.6.1.1
   2-Oxoglutarate + L-Aspartate <=> L-Glutamate + Oxaloacetate  (cytosol)
   Genes: WP_079701752.1 or WP_079702332.1 or WP_079702518.1 or WP_079703915.1

4. L-asparaginase, EC 3.5.1.38
   L-Asparagine + H2O => L-Aspartate + Ammonium  (periplasm)
   Genes: WP_079702431.1

5. L-asparaginase, EC 3.5.1.38
   L-Asparagine + H2O => L-Aspartate + Ammonium  (cytosol)
   Genes: WP_079702424.1 or WP_079702431.1 or WP_079703097.1

6. Asparagine synthase (glutamine-hydrolysing), EC 6.3.5.4
   L-Aspartate + ATP + L-Glutamine + H2O => AMP + L-Asparagine + L-Glutamate + H+ + Diphosphate  (cytosol)
   Genes: WP_079704039.1

Subsystem: Alanine and Aspartate Metabolism